D-gluconate degradation in Eutrema salsugineum

Class: Carbohydrate acid metabolism. Proteins placed by automatic annotation (unreviewed entries).

Member: gluconokinase (EC 2.7.1.12). Genes: EUTSA_v10022876mg (V4M736)
  D-gluconate + ATP = 6-phospho-D-gluconate + ADP + H(+) [RHEA:19433]
